# Protein homeostasis > autophagy > initiation complex > kinase component ATG1

Organism: Tripterygium wilfordii
Source: MapMan bin assignment (PLAZA 5.0)

Genes assigned to this bin (4):
- TWI77G0832
- TWI75G1839
- TWI53G0243
- TWI59G0827

Identifier: 19.3.1.1
Parent bin: Protein homeostasis > autophagy > initiation complex
